Isoleucine, leucine, valine biosynthesis in Methylacidiphilum kamchatkense Kam1

Genome GCF_007475525.1 (Verrucomicrobiota); 8 of 11 orthologous groups present.

- IlvB, Acetolactate synthase large subunit (COG0028; EC 2.2.1.6): kam1_RS00505 (WP_039722141.1, 589 aa)
  2 pyruvate + H(+) = (2S)-2-acetolactate + CO2
- IlvH, Acetolactate synthase small subunit (COG0440; EC 2.2.1.6): kam1_RS08215 (WP_009059426.1, 157 aa)
  2 pyruvate + H(+) = (2S)-2-acetolactate + CO2
- IlvC, Ketol-acid reductoisomerase (COG0059; EC 1.1.1.86): kam1_RS08210 (WP_039720996.1, 342 aa)
  (1) (2R)-2,3-dihydroxy-3-methylbutanoate + NADP(+) = (2S)-2-acetolactate + NADPH + H(+). (2) (2R,3R)-2,3-dihydroxy-3-methylpentanoate + NADP(+) = (S)-2-ethyl-2-hydroxy-3-oxobutanoate + NADPH + H(+)
- LeuA, Isopropylmalate synthase (COG0119; EC 2.3.3.13): kam1_RS01565 (WP_039721948.1, 529 aa), kam1_RS01990 (WP_235277153.1, 379 aa), kam1_RS10770 (WP_244946031.1, 226 aa), kam1_RS10775 (WP_244946032.1, 265 aa)
  3-methyl-2-oxobutanoate + acetyl-CoA + H2O = (2S)-2-isopropylmalate + CoA + H(+)
- LeuC, 3-isopropylmalate dehydratase large subunit (COG0065; EC 4.2.1.33): kam1_RS07285 (WP_244946017.1, 412 aa), kam1_RS11055 (WP_276507605.1, 32 aa)
  (2R,3S)-3-isopropylmalate = (2S)-2-isopropylmalate
- LeuD, 3-isopropylmalate dehydratase small subunit (COG0066; EC 4.2.1.33): kam1_RS07525 (WP_039720510.1, 182 aa)
  (2R,3S)-3-isopropylmalate = (2S)-2-isopropylmalate
- IlvE, Branched-chain amino acid aminotransferase (COG0115; EC 2.6.1.42): kam1_RS07090 (WP_143958338.1, 257 aa), kam1_RS09005 (WP_039720881.1, 294 aa)
  L-leucine + 2-oxoglutarate = 4-methyl-2-oxopentanoate + L-glutamate
- AspB, Alanine aminotransferase (COG0436; EC 2.6.1.2): kam1_RS03650 (WP_079254276.1, 411 aa), kam1_RS06460 (WP_039720668.1, 387 aa), kam1_RS08690 (WP_039720923.1, 414 aa)
  L-alanine + 2-oxoglutarate = pyruvate + L-glutamate
Not found in this genome: IlvA (COG1171), IlvD (COG0129), TyrB (COG1448)
